Nitrate reduction (assimilation) in Nocardia aurantiaca

Class: Nitrogen metabolism. Proteins placed by automatic annotation (unreviewed entries).

Member: assimilatory sulfite reductase (ferredoxin) (EC 1.8.7.1). Genes: nirB (GLP40_07950, A0A6I3KPX8)
  hydrogen sulfide + 6 oxidized [2Fe-2S]-[ferredoxin] + 3 H2O = sulfite + 6 reduced [2Fe-2S]-[ferredoxin] + 7 H(+) [RHEA:23132]
